Pathway: Protein export - Pseudoalteromonas lipolytica
KEGG pathway pdj03060
Organism: Pseudoalteromonas lipolytica (Prokaryotes > Bacteria > other Gammaproteobacteria > Pseudoalteromonas)
Projected from a reference pathway through KEGG orthologs, so not all of it need apply to this organism.
Class: Genetic Information Processing > Folding, sorting and degradation

## Genes
  secY (D0907_01640): preprotein translocase subunit SecY [K03076]
  secE (D0907_01925): preprotein translocase subunit SecE [K03073]
  secG (D0907_10740): preprotein translocase subunit SecG [K03075]
  secD (D0907_07350): protein translocase subunit SecD [K03072]
  secD (D0907_15005): protein translocase subunit SecD [K03072]
  secF (D0907_07355): protein translocase subunit SecF [K03074]
  secF (D0907_15000): protein translocase subunit SecF [K03074]
  yajC (D0907_15010): preprotein translocase subunit YajC [K03210]
  yidC (D0907_00200): membrane protein insertase YidC [K03217]
  secA (D0907_14685): preprotein translocase subunit SecA [K03070; EC 7.4.2.8]
  secB (D0907_13805): protein-export chaperone SecB [K03071]
  D0907_10955: signal recognition particle protein [K03106; EC 3.6.5.4]
  ffs (D0907_05725): signal recognition particle sRNA small type [K01983]
  ftsY (D0907_03080): signal recognition particle-docking protein FtsY [K03110]
  tatA (D0907_15915): twin-arginine translocase TatA/TatE family subunit [K03116]
  tatB (D0907_15920): Sec-independent protein translocase subunit TatB [K03117]
  tatC (D0907_15925): twin-arginine translocase subunit TatC [K03118]
  lepB (D0907_07045): signal peptidase I [K03100; EC 3.4.21.89]
  D0907_12110: signal peptidase I [K03100; EC 3.4.21.89]
  D0907_11070: lipoprotein signal peptidase [K03101; EC 3.4.23.36]
